Molybdopterin biosynthesis in Antrihabitans cavernicola

Class: Cofactor biosynthesis. Proteins placed by automatic annotation (unreviewed entries).

Member: molybdopterin molybdotransferase (EC 2.10.1.1). Genes: FOY51_04075 (A0A5A7SCB7), FOY51_05520 (A0A5A7SCZ8), FOY51_06115 (A0A5A7SE37)
  adenylyl-molybdopterin + molybdate = Mo-molybdopterin + AMP + H(+) [RHEA:35047]
Member: GTP 3',8-cyclase (EC 4.1.99.22). Genes: moaA (FOY51_06120, A0A5A7SHC9)
  GTP + AH2 + S-adenosyl-L-methionine = (8S)-3',8-cyclo-7,8-dihydroguanosine 5'-triphosphate + 5'-deoxyadenosine + L-methionine + A + H(+) [RHEA:49576]
Member: cyclic pyranopterin monophosphate synthase (EC 4.6.1.17). Genes: moaC (FOY51_06110, A0A5A7SI10)
  (8S)-3',8-cyclo-7,8-dihydroguanosine 5'-triphosphate = cyclic pyranopterin phosphate + diphosphate [RHEA:49580]
